# 676731104 targets

Organism: Sisymbrium irio
Source: PlantRegMap
Method: promoter scan with the factor's binding motif, no further support

Genes with the motif in their promoter (777):
676791294, 676772640, 676791286, 676701770, 676782808, 676794892, 676759828, 676787166, 676750462, 676711684, 676742862, 676743894, 676774858, 676750162, 676779760, 676793314, 676736848, 676706916, 676794758, 676774254, 676714336, 676728736, 676786074, 676756818, 676791786,
676708376, 676713144, 676767068, 676748448, 676724852, 676750296, 676750160, 676733328, 676784902, 676778672, 676703726, 676705542, 676705892, 676772470, 676738324, 676749362, 676711512, 676763402, 676782182, 676767384, 676771582, 676783158, 676727460, 676783514, 676703010,
676722360, 676740388, 676767682, 676750186, 676698642, 676728040, 676754292, 676778356, 676742508, 676704466, 676776476, 676732182, 676770112, 676725722, 676767378, 676706234, 676793146, 676757306, 676736078, 676722688, 676705288, 676787236, 676763986, 676761352, 676778538,
676732392, 676790732, 676700940, 676717030, 676719228, 676746332, 676759406, 676701946, 676722820, 676720662, 676705156, 676733678, 676759308, 676705158, 676716438, 676767872, 676706030, 676786216, 676723562, 676779778, 676774258, 676703504, 676699214, 676776620, 676766854,
676787152, 676769280, 676722822, 676780558, 676744792, 676761596, 676751128, 676716530, 676700236, 676791252, 676779976, 676736650, 676704596, 676715370, 676776342, 676755372, 676716102, 676793188, 676728944, 676728694, 676736682, 676755176, 676713812, 676760940, 676711530,
676701556, 676737276, 676710818, 676767820, 676726304, 676760910, 676746912, 676747030, 676698248, 676763944, 676703374, 676718122, 676711514, 676769868, 676751590, 676709538, 676723196, 676739890, 676734794, 676715322, 676730236, 676719598, 676745582, 676765682, 676766790,
676733028, 676779624, 676759830, 676771310, 676732148, 676732842, 676787348, 676781046, 676700686, 676771128, 676772668, 676774802, 676768072, 676765424, 676706850, 676777348, 676779626, 676775192, 676714944, 676783828, 676779642, 676751944, 676780440, 676709694, 676770860,
676760990, 676775030, 676720012, 676721596, 676782768, 676771966, 676732640, 676769922, 676716994, 676766118, 676738510, 676768546, 676763826, 676713366, 676736118, 676744828, 676791458, 676742838, 676773338, 676741870, 676715902, 676746476, 676793890, 676717516, 676721524,
676783450, 676706516, 676725814, 676782872, 676723906, 676734372, 676776850, 676762952, 676794468, 676752726, 676750478, 676749010, 676774536, 676702118, 676751174, 676778676, 676758274, 676716720, 676733168, 676792054, 676705642, 676705398, 676730758, 676786858, 676747282,
676758582, 676699362, 676763828, 676704680, 676706184, 676732442, 676778596, 676701642, 676698136, 676735242, 676709448, 676762286, 676701658, 676760808, 676710468, 676703966, 676762156, 676762992, 676770442, 676779586, 676736782, 676724748, 676771438, 676787334, 676712770,
676788294, 676783546, 676726940, 676703078, 676776082, 676742228, 676733728, 676771096, 676766764, 676792342, 676704390, 676755118, 676729200, 676722434, 676754896, 676736840, 676782160, 676704204, 676793868, 676783930, 676710662, 676766724, 676735960, 676749974, 676735446,
676789456, 676713344, 676744594, 676746448, 676782984, 676767936, 676748158, 676781088, 676706468, 676706458, 676757910, 676705992, 676722528, 676793462, 676780056, 676705630, 676763646, 676784056, 676780270, 676745266, 676744238, 676713750, 676711888, 676751014, 676743502,
676779062, 676729208, 676761904, 676747396, 676771862, 676706220, 676725736, 676715628, 676715830, 676793736, 676777776, 676770278, 676769884, 676728444, 676742038, 676784262, 676745050, 676722072, 676727928, 676720928, 676791712, 676777290, 676706200, 676778638, 676742040,
676757472, 676748584, 676778214, 676791456, 676783822, 676789960, 676713898, 676722830, 676758514, 676725090, 676752254, 676759918, 676784402, 676713408, 676779022, 676775092, 676779978, 676768678, 676741930, 676703088, 676753428, 676744426, 676763622, 676747630, 676782330,
676767598, 676709766, 676754364, 676746294, 676750512, 676775648, 676752470, 676777798, 676794310, 676751892, 676738478, 676702200, 676745378, 676716084, 676771598, 676778454, 676785196, 676757192, 676720706, 676754996, 676755482, 676699786, 676757048, 676767816, 676719564,
676699528, 676701434, 676719850, 676712642, 676719680, 676773900, 676793900, 676728842, 676712834, 676764166, 676699982, 676793286, 676784330, 676763364, 676793680, 676769720, 676701332, 676760988, 676751392, 676794858, 676770522, 676726476, 676716164, 676779244, 676784122,
676773654, 676736836, 676772642, 676701244, 676719600, 676762886, 676779534, 676715788, 676727624, 676761964, 676763098, 676704334, 676777080, 676719970, 676704700, 676751744, 676755524, 676699156, 676707194, 676769860, 676742634, 676785722, 676702772, 676709442, 676763866,
676739920, 676703568, 676709184, 676732610, 676786024, 676712744, 676777112, 676710426, 676776336, 676788490, 676698788, 676736718, 676771636, 676717520, 676766510, 676702650, 676788374, 676733756, 676712238, 676702138, 676710520, 676745536, 676710922, 676768128, 676733298,
676789994, 676730862, 676777066, 676745704, 676784476, 676788856, 676722992, 676771754, 676705174, 676750798, 676743236, 676742974, 676773120, 676709870, 676701726, 676787730, 676782408, 676787030, 676767374, 676779108, 676728154, 676761256, 676779284, 676794754, 676739274,
676712420, 676738682, 676768512, 676734386, 676778612, 676749372, 676738874, 676739014, 676779210, 676757120, 676749274, 676768112, 676755984, 676764864, 676772382, 676733174, 676763414, 676700400, 676712656, 676777056, 676700572, 676732354, 676778260, 676718208, 676733548,
676717496, 676719206, 676782892, 676779312, 676737390, 676721994, 676782406, 676761598, 676755890, 676704384, 676754216, 676698430, 676787734, 676728134, 676794896, 676783742, 676729048, 676777198, 676735390, 676770058, 676713056, 676791650, 676758894, 676760956, 676771458,
676767742, 676760126, 676747200, 676771622, 676745080, 676742662, 676790096, 676787530, 676756660, 676748754, 676769792, 676768956, 676791460, 676777370, 676748574, 676752016, 676768432, 676793150, 676721966, 676756802, 676700874, 676761578, 676703270, 676721360, 676713744,
676761070, 676764564, 676710548, 676767850, 676739104, 676736016, 676783746, 676743964, 676776768, 676702212, 676709074, 676726942, 676746520, 676746178, 676775040, 676760088, 676739560, 676765890, 676744804, 676781216, 676697866, 676777814, 676746366, 676703050, 676722324,
676790596, 676784420, 676785982, 676704946, 676779196, 676717830, 676758592, 676725966, 676713880, 676706738, 676716790, 676767688, 676746186, 676769218, 676745048, 676772168, 676775668, 676792614, 676732408, 676762726, 676791880, 676742028, 676726384, 676760716, 676790918,
676755518, 676770108, 676761784, 676734374, 676738160, 676705796, 676778984, 676763440, 676759916, 676778674, 676750302, 676779442, 676700744, 676702930, 676709822, 676768410, 676756426, 676736978, 676769886, 676733864, 676778202, 676747320, 676779434, 676759280, 676772758,
676734172, 676768720, 676753602, 676775568, 676757786, 676716592, 676771954, 676752318, 676790756, 676777288, 676721810, 676778192, 676705226, 676761806, 676727334, 676782582, 676734748, 676773930, 676699512, 676733758, 676703818, 676722942, 676749954, 676767386, 676717094,
676718206, 676735586, 676734312, 676769370, 676788744, 676749218, 676783836, 676705170, 676777610, 676790672, 676750184, 676786604, 676751868, 676772638, 676783756, 676792256, 676735460, 676736294, 676785486, 676718312, 676746924, 676729804, 676762556, 676794470, 676705988,
676775966, 676741792, 676790774, 676715394, 676777076, 676707308, 676772458, 676734996, 676772926, 676725734, 676776220, 676706314, 676768794, 676759218, 676783884, 676699790, 676697170, 676776636, 676776478, 676748706, 676767108, 676769002, 676721490, 676741896, 676755486,
676771220, 676772598, 676750020, 676779218, 676778994, 676794710, 676766296, 676747108, 676772144, 676779028, 676749560, 676722362, 676700660, 676794712, 676742022, 676758758, 676745260, 676792488, 676730326, 676764566, 676770710, 676716774, 676745426, 676737282, 676790334,
676749370, 676757838, 676700922, 676793744, 676794220, 676741784, 676735252, 676727138, 676779508, 676707960, 676734184, 676711904, 676722738, 676782628, 676783198, 676706042, 676734258, 676700888, 676787836, 676753538, 676767920, 676793204, 676780522, 676698886, 676760458,
676779550, 676720400, 676783394, 676705430, 676763882, 676738684, 676735556, 676778386, 676713356, 676738706, 676765408, 676761026, 676737472, 676758240, 676785462, 676786822, 676727778, 676783054, 676763096, 676701100, 676730362, 676760640, 676791176, 676749022, 676757602,
676728544, 676747726
